MapMan bin: RNA processing > messenger ribonucleoparticle (mRNP) export > TREX/THO mRNP trafficking complex > THO subcomplex > component THOC7
Species: Davidia involucrata
Database: MapMan bin assignment (PLAZA 5.0)
Identifier: 16.10.1.1.6
Parent bin: RNA processing > messenger ribonucleoparticle (mRNP) export > TREX/THO mRNP trafficking complex > THO subcomplex

Genes assigned to this bin (2):
- Dinv16767
- Dinv35897
